Adenosylcobalamin biosynthesis in Cycloclasticus zancles 78-ME

Class: Cofactor biosynthesis. Proteins placed by automatic annotation (unreviewed entries).

Sub-pathway: adenosylcobalamin from cob(II)yrinate a,c-diamide
Step 2 of 7: corrinoid adenosyltransferase (EC 2.5.1.17). Genes: cobO (CYCME_2226, S5TZT6)
  2 cob(II)alamin + reduced [electron-transfer flavoprotein] + 2 ATP = 2 adenosylcob(III)alamin + 2 triphosphate + oxidized [electron-transfer flavoprotein] + 3 H(+) [RHEA:28671]
  2 cob(II)yrinate a,c diamide + reduced [electron-transfer flavoprotein] + 2 ATP = 2 adenosylcob(III)yrinate a,c-diamide + 2 triphosphate + oxidized [electron-transfer flavoprotein] + 3 H(+) [RHEA:11528]

Sub-pathway: precorrin-2 from uroporphyrinogen III
Step 1 of 1: uroporphyrinogen-III C-methyltransferase (EC 2.1.1.107); precorrin-2 dehydrogenase (EC 1.3.1.76); sirohydrochlorin ferrochelatase (EC 4.99.1.4). Genes: cysG (CYCME_2394, S5TAT6)
  uroporphyrinogen III + 2 S-adenosyl-L-methionine = precorrin-2 + 2 S-adenosyl-L-homocysteine + H(+) [RHEA:32459]
  precorrin-2 + NAD(+) = sirohydrochlorin + NADH + 2 H(+) [RHEA:15613]
  siroheme + 2 H(+) = sirohydrochlorin + Fe(2+) [RHEA:24360]
